Organism: Asparagus officinalis
Source: MapMan bin assignment (PLAZA 5.0)

Carotenoid cleavage dioxygenase (1):
evm.TU.AsparagusV1_04.3301.V1.1

Carotenoid cleavage dioxygenase (1):
evm.TU.AsparagusV1_05.2977.V1.1

Monooxygenase (2):
evm.TU.AsparagusV1_01.2398.V1.1, evm.TU.AsparagusV1_01.2399.V1.1

MapMan bin: Phytohormone action > strigolactone > biosynthesis
Identifier: 11.9.1
Parent bin: Phytohormone action > strigolactone
Child terms with annotated genes: Phytohormone action > strigolactone > biosynthesis > carotenoid cleavage dioxygenase (CCD7) (1); Phytohormone action > strigolactone > biosynthesis > carotenoid cleavage dioxygenase (CCD8) (1); Phytohormone action > strigolactone > biosynthesis > monooxygenase (MAX1) (2)
